Organism: Kinneretia aquatilis. Proteins placed by automatic annotation (unreviewed entries).

Sub-pathway: acetoacetate from (S)-3-hydroxy-3-methylglutaryl-CoA
Step 1 of 1: hydroxymethylglutaryl-CoA lyase (EC 4.1.3.4). Genes: C1O66_20385 (A0A2N8KRP4)
  (3S)-3-hydroxy-3-methylglutaryl-CoA = acetoacetate + acetyl-CoA [RHEA:24404]

Pathway: (S)-3-hydroxy-3-methylglutaryl-CoA degradation (metabolic intermediate metabolism) in Kinneretia aquatilis.
